Pathway: Sulfur relay system - Nilaparvata lugens (brown planthopper)
KEGG pathway nlu04122
Organism: Nilaparvata lugens (brown planthopper) (Eukaryotes > Animals > Insects > other Insecta)
Derived from the reference map by orthology, which does not show that the pathway is active here.
Class: Genetic Information Processing > Folding, sorting and degradation

[Interactions and regulation (reference wiring, genes placed by orthology)]
* Ctu1 activates Ctu2.
* Nfs1 activates Uba4.
* Urm1 activates Uba4.
* Mocs2B binds Uba4.

[Genes]
* Nfs1 (111052876): cysteine desulfurase, mitochondrial isoform X1 [K04487; EC 2.8.1.7]
* Urm1 (111052591): ubiquitin-related modifier 1 [K12161]
* Uba4 (111048242): adenylyltransferase and sulfurtransferase MOCS3 [K11996; EC 2.7.7.80, 2.8.1.11]
* Ctu1 (111055464): cytoplasmic tRNA 2-thiolation protein 1 [K14168; EC 2.7.7.-]
* Ctu2 (111045020): cytoplasmic tRNA 2-thiolation protein 2-A [K14169]
* Mocs2B (120350947): molybdopterin synthase catalytic subunit 1 [K03635; EC 2.8.1.12]
